A KEGG organism pathway
Organism: Paracoccus jeotgali (Prokaryotes > Bacteria > Alphaproteobacteria > Paracoccus)
Derived from the reference map by orthology, which does not show that the pathway is active here.

[Reaction sequence 1]
1. L-Glutamate => gamma-L-Glutamyl-L-cysteine. ATP + L-Glutamate + L-Cysteine <=> ADP + Orthophosphate + gamma-L-Glutamyl-L-cysteine (R00894, EC 6.3.2.2). Catalysed by glutamate---cysteine ligase: CYR75_01485; glutamate---cysteine ligase / carboxylate-amine ligase: CYR75_09040.
2. gamma-L-Glutamyl-L-cysteine => Glutathione. ATP + gamma-L-Glutamyl-L-cysteine + Glycine <=> ADP + Orthophosphate + Glutathione (R00497, EC 6.3.2.3). Catalysed by glutathione synthase: CYR75_11515.

[Further reactions]
- 5-Oxoproline => L-Glutamate. ATP + 5-Oxoproline + 2 H2O <=> ADP + Orthophosphate + L-Glutamate (R00251, EC 3.5.2.9). Catalysed by 5-oxoprolinase (ATP-hydrolysing) subunit A: CYR75_12475.
- NADPH + Glutathione disulfide => NADP+ + Glutathione. 2 Glutathione + NADP+ <=> Glutathione disulfide + NADPH + H+ (R00115, EC 1.8.1.7). Catalysed by glutathione reductase (NADPH): CYR75_06805.
- Glutathione => Glutathione disulfide. Hydrogen peroxide + 2 Glutathione <=> Glutathione disulfide + 2 H2O (R00274, EC 1.11.1.9). Catalysed by glutathione peroxidase: CYR75_14640.
- Glutathione => Cys-Gly + L-Glutamate. Glutathione + H2O <=> Cys-Gly + L-Glutamate (R00494, EC 3.4.19.13). Catalysed by gamma-glutamyltranspeptidase / glutathione hydrolase: ggt (CYR75_00170).
- Cys-Gly => Glycine + L-Cysteine. Cys-Gly + H2O <=> L-Cysteine + Glycine (R00899, EC 3.4.11.1, 3.4.11.2). Catalysed by leucyl aminopeptidase: CYR75_10045, CYR75_10565; aminopeptidase N: CYR75_06175.
- Glutathione + L-Amino acid => (5-L-Glutamyl)-L-amino acid + Cys-Gly. Glutathione + L-Amino acid <=> Cys-Gly + (5-L-Glutamyl)-L-amino acid (R01262, EC 2.3.2.2). Catalysed by gamma-glutamyltranspeptidase / glutathione hydrolase: ggt.
- RX + Glutathione => R-S-Glutathione. RX + Glutathione <=> Halide + R-S-Glutathione (R03522, EC 2.5.1.18). Catalysed by glutathione S-transferase: CYR75_14335, CYR75_11000, CYR75_13320, CYR75_05355, CYR75_09595.
- R-S-Glutathione => R-S-Cysteinylglycine + L-Glutamate. R-S-Glutathione + H2O <=> R-S-Cysteinylglycine + L-Glutamate (R03916, EC 2.3.2.2). Catalysed by gamma-glutamyltranspeptidase / glutathione hydrolase: ggt.
- R-S-Cysteinylglycine => S-Substituted L-cysteine + Glycine. R-S-Cysteinylglycine + H2O <=> S-Substituted L-cysteine + Glycine (R04951, EC 3.4.11.1, 3.4.11.2). Catalysed by leucyl aminopeptidase: CYR75_10045, CYR75_10565; aminopeptidase N: CYR75_06175.
- Glutathione <=> Cys-Gly + 5-Oxoproline (R11861, EC 4.3.2.7). Catalysed by glutathione-specific gamma-glutamylcyclotransferase: CYR75_05915.
- Glutathione => Glutathione disulfide. 2 Glutathione + ROOH <=> Glutathione disulfide + H2O + ROH (R12578, EC 1.11.1.27). Catalysed by glutaredoxin/glutathione-dependent peroxiredoxin: CYR75_14850.
- NADP+ => NADPH. Isocitrate + NADP+ <=> 2-Oxoglutarate + CO2 + NADPH + H+ (R00267, EC 1.1.1.42). Catalysed by isocitrate dehydrogenase: CYR75_11570.
- NADP+ => NADPH. 6-Phospho-D-gluconate + NADP+ <=> D-Ribulose 5-phosphate + CO2 + NADPH + H+ (R01528, EC 1.1.1.44). Catalysed by 6-phosphogluconate dehydrogenase: CYR75_11675.
- NADP+ => NADPH. beta-D-Glucose 6-phosphate + NADP+ <=> D-Glucono-1,5-lactone 6-phosphate + NADPH + H+ (R02736, EC 1.1.1.363, 1.1.1.49). Catalysed by glucose-6-phosphate 1-dehydrogenase: zwf (CYR75_02885).
- L-Ornithine => Putrescine. L-Ornithine <=> Putrescine + CO2 (R00670, EC 4.1.1.17). Catalysed by ornithine decarboxylase: CYR75_12235.

This pathway is Glutathione metabolism - Paracoccus jeotgali.
KEGG pathway paru00480
Class: Metabolism > Metabolism of other amino acids

[Modules complete in this genome]
- Glutathione biosynthesis, glutamate => glutathione (M00118)
